Endocytosis in Eremothecium sinecaudum
Subsystem of ecModel_batch_improved (Yeast-Species-GEMs, ec_Eremothecium_sinecaudum_GEM), a genome-scale metabolic model of Eremothecium sinecaudum. It holds 24 reactions and 2 genes.

- ATP + 1-phosphatidyl-1D-myo-inositol 4-phosphate (1-16:0, 2-16:1) -> ADP + H+ + 1-phosphatidyl-1D-myo-inositol 4,5-bisphosphate (1-16:0, 2-16:1) in the nucleus. PI 4-P 5-kinase (1-16:0, 2-16:1), nucleus (EC 2.7.1.68), encoded by A0A109UXP8_9SACH.
- ATP + 1-phosphatidyl-1D-myo-inositol 4-phosphate (1-16:1, 2-16:1) -> ADP + H+ + 1-phosphatidyl-1D-myo-inositol 4,5-bisphosphate (1-16:1, 2-16:1) in the nucleus. PI 4-P 5-kinase (1-16:1, 2-16:1), nucleus (EC 2.7.1.68), encoded by A0A109UXP8_9SACH.
- ATP + 1-phosphatidyl-1D-myo-inositol 4-phosphate (1-18:0, 2-16:1) -> ADP + H+ + 1-phosphatidyl-1D-myo-inositol 4,5-bisphosphate (1-18:0, 2-16:1) in the nucleus. PI 4-P 5-kinase (1-18:0, 2-16:1), nucleus (EC 2.7.1.68), encoded by A0A109UXP8_9SACH.
- ATP + 1-phosphatidyl-1D-myo-inositol 4-phosphate (1-18:1, 2-16:1) -> ADP + H+ + 1-phosphatidyl-1D-myo-inositol 4,5-bisphosphate (1-18:1, 2-16:1) in the nucleus. PI 4-P 5-kinase (1-18:1, 2-16:1), nucleus (EC 2.7.1.68), encoded by A0A109UXP8_9SACH.
- ATP + 1-phosphatidyl-1D-myo-inositol 4-phosphate (1-16:0, 2-18:1) -> ADP + H+ + 1-phosphatidyl-1D-myo-inositol 4,5-bisphosphate (1-16:0, 2-18:1) in the nucleus. PI 4-P 5-kinase (1-16:0, 2-18:1), nucleus (EC 2.7.1.68), encoded by A0A109UXP8_9SACH.
- ATP + 1-phosphatidyl-1D-myo-inositol 4-phosphate (1-16:1, 2-18:1) -> ADP + H+ + 1-phosphatidyl-1D-myo-inositol 4,5-bisphosphate (1-16:1, 2-18:1) in the nucleus. PI 4-P 5-kinase (1-16:1, 2-18:1), nucleus (EC 2.7.1.68), encoded by A0A109UXP8_9SACH.
- ATP + 1-phosphatidyl-1D-myo-inositol 4-phosphate (1-18:0, 2-18:1) -> ADP + H+ + 1-phosphatidyl-1D-myo-inositol 4,5-bisphosphate (1-18:0, 2-18:1) in the nucleus. PI 4-P 5-kinase (1-18:0, 2-18:1), nucleus (EC 2.7.1.68), encoded by A0A109UXP8_9SACH.
- ATP + 1-phosphatidyl-1D-myo-inositol 4-phosphate (1-18:1, 2-18:1) -> ADP + H+ + 1-phosphatidyl-1D-myo-inositol 4,5-bisphosphate (1-18:1, 2-18:1) in the nucleus. PI 4-P 5-kinase (1-18:1, 2-18:1), nucleus (EC 2.7.1.68), encoded by A0A109UXP8_9SACH.
- ATP + 1-phosphatidyl-1D-myo-inositol 4-phosphate (1-16:0, 2-16:1) -> H+ + ADP + 1-phosphatidyl-1D-myo-inositol 4,5-bisphosphate (1-16:0, 2-16:1) in the cell envelope. PI 4-P 5-kinase (1-16:0, 2-16:1), cell envelope (EC 2.7.1.68), encoded by A0A109UXP8_9SACH.
- ATP + 1-phosphatidyl-1D-myo-inositol 4-phosphate (1-16:1, 2-16:1) -> H+ + ADP + 1-phosphatidyl-1D-myo-inositol 4,5-bisphosphate (1-16:1, 2-16:1) in the cell envelope. PI 4-P 5-kinase (1-16:1, 2-16:1), cell envelope (EC 2.7.1.68), encoded by A0A109UXP8_9SACH.
- ATP + 1-phosphatidyl-1D-myo-inositol 4-phosphate (1-18:0, 2-16:1) -> H+ + ADP + 1-phosphatidyl-1D-myo-inositol 4,5-bisphosphate (1-18:0, 2-16:1) in the cell envelope. PI 4-P 5-kinase (1-18:0, 2-16:1), cell envelope (EC 2.7.1.68), encoded by A0A109UXP8_9SACH.
- ATP + 1-phosphatidyl-1D-myo-inositol 4-phosphate (1-18:1, 2-16:1) -> H+ + ADP + 1-phosphatidyl-1D-myo-inositol 4,5-bisphosphate (1-18:1, 2-16:1) in the cell envelope. PI 4-P 5-kinase (1-18:1, 2-16:1), cell envelope (EC 2.7.1.68), encoded by A0A109UXP8_9SACH.
- ATP + 1-phosphatidyl-1D-myo-inositol 4-phosphate (1-16:0, 2-18:1) -> H+ + ADP + 1-phosphatidyl-1D-myo-inositol 4,5-bisphosphate (1-16:0, 2-18:1) in the cell envelope. PI 4-P 5-kinase (1-16:0, 2-18:1), cell envelope (EC 2.7.1.68), encoded by A0A109UXP8_9SACH.
- ATP + 1-phosphatidyl-1D-myo-inositol 4-phosphate (1-16:1, 2-18:1) -> H+ + ADP + 1-phosphatidyl-1D-myo-inositol 4,5-bisphosphate (1-16:1, 2-18:1) in the cell envelope. PI 4-P 5-kinase (1-16:1, 2-18:1), cell envelope (EC 2.7.1.68), encoded by A0A109UXP8_9SACH.
- ATP + 1-phosphatidyl-1D-myo-inositol 4-phosphate (1-18:0, 2-18:1) -> H+ + ADP + 1-phosphatidyl-1D-myo-inositol 4,5-bisphosphate (1-18:0, 2-18:1) in the cell envelope. PI 4-P 5-kinase (1-18:0, 2-18:1), cell envelope (EC 2.7.1.68), encoded by A0A109UXP8_9SACH.
- ATP + 1-phosphatidyl-1D-myo-inositol 4-phosphate (1-18:1, 2-18:1) -> H+ + ADP + 1-phosphatidyl-1D-myo-inositol 4,5-bisphosphate (1-18:1, 2-18:1) in the cell envelope. PI 4-P 5-kinase (1-18:1, 2-18:1), cell envelope (EC 2.7.1.68), encoded by A0A109UXP8_9SACH.
- phosphatidylcholine (1-16:0, 2-16:1) + H2O -> choline + H+ + phosphatidate (1-16:0, 2-16:1) in the cell envelope. PC phospholipase D (1-16:0, 2-16:1), cell envelope (EC 3.1.4.4), encoded by AW171_hschr21190 [A0A109UXY5_9SACH].
- H2O + phosphatidylcholine (1-16:1, 2-16:1) -> choline + H+ + phosphatidate (1-16:1, 2-16:1) in the cell envelope. PC phospholipase D (1-16:1, 2-16:1), cell envelope (EC 3.1.4.4), encoded by AW171_hschr21190 [A0A109UXY5_9SACH].
- H2O + phosphatidylcholine (1-18:0, 2-16:1) -> choline + H+ + phosphatidate (1-18:0, 2-16:1) in the cell envelope. PC phospholipase D (1-18:0, 2-16:1), cell envelope (EC 3.1.4.4), encoded by AW171_hschr21190 [A0A109UXY5_9SACH].
- H2O + phosphatidylcholine (1-18:1, 2-16:1) -> choline + H+ + phosphatidate (1-18:1, 2-16:1) in the cell envelope. PC phospholipase D (1-18:1, 2-16:1), cell envelope (EC 3.1.4.4), encoded by AW171_hschr21190 [A0A109UXY5_9SACH].
- H2O + phosphatidylcholine (1-16:0, 2-18:1) -> choline + H+ + phosphatidate (1-16:0, 2-18:1) in the cell envelope. PC phospholipase D (1-16:0, 2-18:1), cell envelope (EC 3.1.4.4), encoded by AW171_hschr21190 [A0A109UXY5_9SACH].
- H2O + phosphatidylcholine (1-16:1, 2-18:1) -> choline + H+ + phosphatidate (1-16:1, 2-18:1) in the cell envelope. PC phospholipase D (1-16:1, 2-18:1), cell envelope (EC 3.1.4.4), encoded by AW171_hschr21190 [A0A109UXY5_9SACH].
- H2O + phosphatidylcholine (1-18:0, 2-18:1) -> choline + H+ + phosphatidate (1-18:0, 2-18:1) in the cell envelope. PC phospholipase D (1-18:0, 2-18:1), cell envelope (EC 3.1.4.4), encoded by AW171_hschr21190 [A0A109UXY5_9SACH].
- H2O + phosphatidylcholine (1-18:1, 2-18:1) -> choline + H+ + phosphatidate (1-18:1, 2-18:1) in the cell envelope. PC phospholipase D (1-18:1, 2-18:1), cell envelope (EC 3.1.4.4), encoded by AW171_hschr21190 [A0A109UXY5_9SACH].

Genes: A0A109UXP8_9SACH, AW171_hschr21190